AGORA2 Bacteroides thetaiotaomicron ERR2221264: Vitamin B6 metabolism
Organism: Bacteroides thetaiotaomicron ERR2221264
13 reactions and 8 genes.

1. Erythrose 4-phosphate dehydrogenase, EC 1.2.1.72
   D-Erythrose 4-phosphate + H2O + NAD+ ⇌ 4-Phospho-D-erythronate + 2 H+ + NADH  (cytosol)
   Genes: ERR2221264.contigs.RAST.CDS.5203

2. Erythronate 4-phosphate (4per) dehydrogenase, EC 1.1.1.290
   4-Phospho-D-erythronate + NAD+ ⇌ H+ + NADH + 2-Oxo-3-hydroxy-4-phosphobutanoate  (cytosol)
   Genes: ERR2221264.contigs.RAST.CDS.2696

3. O-Phospho-4-hydroxy-L-threonine:2-oxoglutarate aminotransferase, EC 2.6.1.52
   L-glutamate + 2-Oxo-3-hydroxy-4-phosphobutanoate ⇌ 2-Oxoglutarate + O-Phospho-4-hydroxy-L-threonine  (cytosol)
   Genes: ERR2221264.contigs.RAST.CDS.2018

4. 4-Hydroxy-L-threonine synthase, EC 4.2.3.1
   H2O + O-Phospho-4-hydroxy-L-threonine → 4-Hydroxy-L-threonine + phosphate  (cytosol)
   Genes: ERR2221264.contigs.RAST.CDS.4943

5. NAD-dependent threonine 4-phosphate dehydrogenase, EC 1.1.1.262
   NAD+ + O-Phospho-4-hydroxy-L-threonine ⇌ 2-Amino-3-oxo-4-phosphonooxybutyrate + H+ + NADH  (cytosol)
   Genes: ERR2221264.contigs.RAST.CDS.4246

6. pyridoxine 5-phosphate synthase, EC 2.6.99.2
   3-Amino-2-oxopropyl phosphate + 1-deoxy-D-xylulose 5-phosphate → 2 H2O + H+ + Pyridoxine 5-phosphate + phosphate  (cytosol)
   Genes: ERR2221264.contigs.RAST.CDS.4084

7. Pyridoxine 5-Phosphate Oxidase, EC 1.4.3.5
   O2 + Pyridoxine 5-phosphate → Hydrogen peroxide + Pyridoxal 5-phosphate  (cytosol)
   Genes: ERR2221264.contigs.RAST.CDS.4735

8. pyridoxine 5-phosphate oxidase (anaerboic, EC 1.4.3.5
   NAD+ + Pyridoxine 5-phosphate → H+ + NADH + Pyridoxal 5-phosphate  (cytosol)

9. Pyridoxine biosynthesis glutamine amidotransferase, EC 2.4.2.-
   Glyceraldehyde 3-phosphate + L-glutamine + D-ribulose 5-phosphate(2-) → L-glutamate + 3 H2O + H+ + phosphate + Pyridoxal 5-phosphate  (cytosol)

10. Pyridoxamine Kinase, EC 2.7.1.35
   ATP + Pyridoxamine → ADP + H+ + Pyridoxamine 5-phosphate  (cytosol)
   Genes: ERR2221264.contigs.RAST.CDS.3495

11. Pyridoxamine 5-Phosphate Oxidase, EC 1.4.3.5
   H2O + O2 + Pyridoxamine 5-phosphate → Hydrogen peroxide + Ammonium + Pyridoxal 5-phosphate  (cytosol)
   Genes: ERR2221264.contigs.RAST.CDS.4735

12. Pyridoxal Kinase, EC 2.7.1.35
   ATP + Pyridoxal → ADP + H+ + Pyridoxal 5-phosphate  (cytosol)
   Genes: ERR2221264.contigs.RAST.CDS.3495

13. Pyridoxine Kinase, EC 2.7.1.35
   ATP + Pyridoxine → ADP + H+ + Pyridoxine 5-phosphate  (cytosol)
   Genes: ERR2221264.contigs.RAST.CDS.3495